Organism: Malus domestica
Source: MapMan bin assignment (PLAZA 5.0)

Genes assigned to this bin (2):
- MD06G1147100
- MD14G1161000

MapMan bin: Lipid metabolism > fatty acid biosynthesis > citrate shuttle > MPC pyruvate carrier complex > component MPC1
Identifier: 5.1.1.5.1
Parent bin: Lipid metabolism > fatty acid biosynthesis > citrate shuttle > MPC pyruvate carrier complex
